Pathway: Efferocytosis - Leishmania enriettii
KEGG pathway lenr04148
Organism: Leishmania enriettii (Eukaryotes > Protists > Euglenozoa > Kinetoplasts)
Genes are placed on KEGG's reference pathway by orthology. The organism may not use every step.
Class: Cellular Processes > Transport and catabolism

Interactions and regulation (reference wiring, genes placed by orthology)
  Key: -> activation, -| inhibition, => induced expression, =| repressed expression, --- binding, -+- dissociation, ..> indirect effect, -/- lost interaction, ... state change.
  CUR178_07862 --- CUR178_01112
  CUR178_07862 ... Phosphatidylserine
  CUR178_01901 group (CUR178_01901, CUR178_02942, CUR178_03202, CUR178_06505) => CUR178_07880 (indirect effect)
  CUR178_02860 group (CUR178_02860, CUR178_07070, CUR178_03555, CUR178_05332, CUR178_08336, CUR178_03041) --- CUR178_07051

Genes
  CUR178_00910 (94168198): ubiquinol-cytochrome c reductase iron-sulfur subunit [K00411; EC 7.1.1.8]
  CUR178_00903 (94168191): arginase [K01476; EC 3.5.3.1]
  CUR178_08257 (94175396): ornithine decarboxylase [K01581; EC 4.1.1.17]
  CUR178_01901 (94169177): mitogen-activated protein kinase 1/3 [K04371; EC 2.7.11.24]
  CUR178_02942 (94170192): mitogen-activated protein kinase 1/3 [K04371; EC 2.7.11.24]
  CUR178_03202 (94170448): mitogen-activated protein kinase 1/3 [K04371; EC 2.7.11.24]
  CUR178_06505 (94173684): mitogen-activated protein kinase 1/3 [K04371; EC 2.7.11.24]
  CUR178_07880 (94175026): P-type Ca2+ transporter type 2A [K05853; EC 7.2.2.10]
  CUR178_07051 (94174210): Ras-related protein Rab-7A [K07897; EC 3.6.5.2]
  CUR178_02829 (94170085): calreticulin [K08057]
  CUR178_06516 (94173694): carnitine O-palmitoyltransferase 1, liver isoform [K08765; EC 2.3.1.21]
  CUR178_07862 (94175008): phospholipid-transporting ATPase [K14802; EC 7.6.2.1]
  CUR178_02860 (94170114): vacuolar protein sorting-associated protein 11 [K20179]
  CUR178_07070 (94174229): vacuolar protein sorting-associated protein 16 [K20180]
  CUR178_03555 (94170797): vacuolar protein sorting-associated protein 18 [K20181]
  CUR178_05332 (94172534): vacuolar protein sorting-associated protein 33A [K20182]
  CUR178_08336 (94175475): Vam6/Vps39-like protein vacuolar protein sorting-associated protein 39 [K20183]
  CUR178_03041 (94170289): vacuolar protein sorting-associated protein 41 [K20184]
  CUR178_01112 (94168398): cell cycle control protein 50 [K26935]
